# Lipid metabolism > glycerolipid biosynthesis > phosphatidate > endoplasmic reticulum phosphatidate biosynthesis > glycerol-3-phosphate acyltransferase (GPAT9)

Organism: Ceratophyllum demersum
Source: MapMan bin assignment (PLAZA 5.0)

Genes assigned to this bin (2):
- CDE11G0005
- CDE05G0254

Identifier: 5.2.1.2.3
Parent bin: Lipid metabolism > glycerolipid biosynthesis > phosphatidate > endoplasmic reticulum phosphatidate biosynthesis
